Purine nucleoside salvage in Mesorhizobium delmotii

Class: Purine metabolism. Proteins placed by automatic annotation (unreviewed entries).

Other members. Genes: punA (BQ8482_560032, A0A2P9AV00)
